L-methionine biosynthesis via de novo pathway in Humitalea rosea

Class: Amino-acid biosynthesis. Proteins placed by automatic annotation (unreviewed entries).

Sub-pathway: L-homocysteine from O-succinyl-L-homoserine
Step 1 of 1. Genes: metZ (C8P66_13236, A0A2W7I0G9)
  O-succinyl-L-homoserine + hydrogen sulfide = L-homocysteine + succinate [RHEA:27826]

Sub-pathway: L-homoserine from L-aspartate
Step 1 of 3: aspartate kinase (EC 2.7.2.4). Genes: C8P66_11410 (A0A2W7ID56)
  L-aspartate + ATP = 4-phospho-L-aspartate + ADP [RHEA:23776]
Step 2 of 3: aspartate-semialdehyde dehydrogenase (EC 1.2.1.11). Genes: asd (C8P66_113124, A0A2W7J021)
  L-aspartate 4-semialdehyde + phosphate + NADP(+) = 4-phospho-L-aspartate + NADPH + H(+) [RHEA:24284]

Sub-pathway: L-methionine from L-homocysteine (MetE route)
Step 1 of 1: 5-methyltetrahydropteroyltriglutamate--homocysteine S-methyltransferase (EC 2.1.1.14). Genes: metE (C8P66_10491, A0A2W7KKL1)
  5-methyltetrahydropteroyltri-L-glutamate + L-homocysteine = tetrahydropteroyltri-L-glutamate + L-methionine [RHEA:21196]

Sub-pathway: L-methionine from L-homocysteine (MetH route)
Step 1 of 1: methionine synthase (EC 2.1.1.13). Genes: C8P66_13135 (A0A2W7I0M3)
  (6S)-5-methyl-5,6,7,8-tetrahydrofolate + L-homocysteine = (6S)-5,6,7,8-tetrahydrofolate + L-methionine [RHEA:11172]

Sub-pathway: O-acetyl-L-homoserine from L-homoserine
Step 1 of 1: homoserine O-acetyltransferase (EC 2.3.1.31). Genes: metXA (C8P66_102220, A0A2W7JE92)
  L-homoserine + acetyl-CoA = O-acetyl-L-homoserine + CoA [RHEA:13701]

Not placed at a step:
Other members. Genes: C8P66_11034 (A0A2W7IFV6)
